A KEGG organism pathway
Organism: Abrus precatorius (Indian licorice) (Eukaryotes > Plants > Eudicots > Pea family)
The steps and any description are KEGG's general ones. This genome's genes are matched to them by orthology.

Reactions:
* Cinnamoyl-CoA => p-Coumaroyl-CoA. Cinnamoyl-CoA + [Reduced NADPH---hemoprotein reductase] + Oxygen <=> p-Coumaroyl-CoA + [Oxidized NADPH---hemoprotein reductase] + H2O (R08815, EC 1.14.14.91). Catalysed by trans-cinnamate 4-monooxygenase: 113846441, 113848901, 113872659.
* p-Coumaroyl-CoA => 4-Coumaroylshikimate. p-Coumaroyl-CoA + Shikimate <=> CoA + 4-Coumaroylshikimate (R02416, EC 2.3.1.133). Catalysed by shikimate O-hydroxycinnamoyltransferase: 113848290, 113850765, 113850767, 113854404, 113854512, 113855460, 113857083, 113857245, 113862234, 113862235, 113863121, 113863295, 113867754, 113870079, 113871765.
* 4-Coumaroylshikimate => 5-O-Caffeoylshikimic acid. 4-Coumaroylshikimate + [Reduced NADPH---hemoprotein reductase] + Oxygen <=> 5-O-Caffeoylshikimic acid + [Oxidized NADPH---hemoprotein reductase] + H2O (R06582, EC 1.14.14.96). Catalysed by 5-O-(4-coumaroyl)-D-quinate 3'-monooxygenase: 113861260.
* 5-O-Caffeoylshikimic acid => Caffeoyl-CoA. 5-O-Caffeoylshikimic acid + CoA <=> Caffeoyl-CoA + Shikimate (R07433, EC 2.3.1.133). Catalysed by shikimate O-hydroxycinnamoyltransferase: 113848290, 113850765, 113850767, 113854404, 113854512, 113855460, 113857083, 113857245, 113862234, 113862235, 113863121, 113863295, 113867754, 113870079, 113871765.
* Caffeoyl-CoA => Feruloyl-CoA. S-Adenosyl-L-methionine + Caffeoyl-CoA <=> S-Adenosyl-L-homocysteine + Feruloyl-CoA (R01942, EC 2.1.1.104). Catalysed by caffeoyl-CoA O-methyltransferase: 113853767, 113853769, 113853770, 113854674, 113854893, 113858672, 113858673, 113858674, 113860244, 113867367.
* p-Coumaroyl-CoA => p-Coumaroyl quinic acid. p-Coumaroyl-CoA + Quinate <=> CoA + p-Coumaroyl quinic acid (R07432, EC 2.3.1.133). Catalysed by shikimate O-hydroxycinnamoyltransferase: 113848290, 113850765, 113850767, 113854404, 113854512, 113855460, 113857083, 113857245, 113862234, 113862235, 113863121, 113863295, 113867754, 113870079, 113871765.
* p-Coumaroyl quinic acid => Chlorogenate. p-Coumaroyl quinic acid + [Reduced NADPH---hemoprotein reductase] + Oxygen <=> Chlorogenate + [Oxidized NADPH---hemoprotein reductase] + H2O (R04342, EC 1.14.14.96). Catalysed by 5-O-(4-coumaroyl)-D-quinate 3'-monooxygenase: 113861260.
* Chlorogenate => Caffeoyl-CoA. Caffeoyl-CoA + Quinate <=> CoA + Chlorogenate (R01945, EC 2.3.1.133). Catalysed by shikimate O-hydroxycinnamoyltransferase: 113848290, 113850765, 113850767, 113854404, 113854512, 113855460, 113857083, 113857245, 113862234, 113862235, 113863121, 113863295, 113867754, 113870079, 113871765.

The pathway described above: Stilbenoid, diarylheptanoid and gingerol biosynthesis - Abrus precatorius (Indian licorice)
KEGG pathway aprc00945
Class: Metabolism > Biosynthesis of other secondary metabolites
